AGORA2 Clostridium hiranonis TO 931 DSM 13275: Glycine, serine, alanine, and threonine metabolism
Organism: Clostridium hiranonis TO 931 DSM 13275
8 reactions and 7 genes.

1. L-2-amino-3-oxobutanoate decarboxylation (spontaneous) (AOBUTDs), EC 1.1.1.381
   L-2-amino-3-oxobutanoic acid + H+ → ammonioacetone + CO2  (cytosol)

2. aminopropanol dehydrogenase (APPLDH), EC 1.1.1.75
   ammonioacetone + H+ + NADH → 1-Aminopropan-2-ol + NAD+  (cytosol)

3. aspartate-semialdehyde dehydrogenase (ASAD), EC 1.2.1.11
   L-Aspartate 4-semialdehyde + NADP+ + phosphate ⇌ 4-Phospho-L-aspartate + H+ + NADPH  (cytosol)
   Genes: 500633.7.1405_2.peg

4. aspartate kinase, irreversible (ASPKi)
   L-aspartate + ATP → 4-Phospho-L-aspartate + ADP  (cytosol)
   Genes: 500633.7.1162.peg or 500633.7.987.peg

5. 3-Phospho-D-glycerateNAD+ 2-oxidoreductase (PGCDr), EC 1.1.1.95
   3-Phospho-D-glycerate + NAD+ ⇌ 3-phosphonatooxypyruvate(3-) + H+ + NADH  (cytosol)
   Genes: 500633.7.1377.peg

6. Phosphoserine Phosphatase (L-Serine) (PSP_L), EC 3.1.3.3
   H2O + O-Phospho-L-serine → phosphate + L-serine  (cytosol)
   Genes: 500633.7.2061_4.peg

7. Threonine aldolase (THRAi)
   L-threonine → Acetaldehyde + Glycine  (cytosol)
   Genes: 500633.7.842.peg

8. L-Threonine Deaminase (THRD_L), EC 4.3.1.19
   L-threonine → 2-Oxobutanoate + Ammonium  (cytosol)
   Genes: 500633.7.1829_1.peg